One subsystem of Gut microbiome atlas model msp_1044, a genome-scale metabolic model of unclassified Fusobacterium (metagenomic species pangenome msp_1044): 34 reactions.
The model file names no subsystems; reactions are grouped by the subsystem or pathway that their identifiers have in BiGG, VMH, KEGG or MetaCyc, so a group may be only a fragment of its pathway.

1. Acetyl-CoA:carbon-dioxide ligase (ADP-forming), EC 6.4.1.2
   ATP + Acetyl-CoA + H2CO3 <-> ADP + Phosphate + H+ + Malonyl-CoA  (cytosol)

2. malonyl-ACP:[acyl-carrier-protein] transferase, EC 2.3.1.0, 2.3.1.39, 2.3.1.85, 2.3.1.86
   Malonyl-CoA + ACP <-> CoA + Malonyl-acyl-carrierprotein-  (cytosol)

3. Octanoyl-[acyl-carrier protein]:malonyl-[acyl-carrier-protein], EC 2.3.1.41, 2.3.1.85, 2.3.1.86, 2.3.1.179, 2.3.1.180
   H+ + Octanoyl-ACP + Malonyl-acyl-carrierprotein- -> CO2 + 3-oxodecanoyl-acp + ACP  (cytosol)

4. (3R)-3-Hydroxydecanoyl-[acyl-carrier-protein]:NADP+ oxidoreductase, EC 1.1.1.100, 2.3.1.85, 2.3.1.86
   NADPH + H+ + 3-oxodecanoyl-acp -> NADP + (R)-3-Hydroxydecanoyl-[acyl-carrier protein]  (cytosol)

5. (3R)-3-Hydroxybutanoyl-[acyl-carrier-protein] hydro-lyase, EC 2.3.1.85, 2.3.1.86, 4.2.1.58, 4.2.1.60, 4.2.1.61
   (R)-3-Hydroxydecanoyl-[acyl-carrier protein] <-> H2O + (2E)-Decenoyl-[acp]  (cytosol)

6. Decanoyl-[acyl-carrier protein]:malonyl-CoA, EC 1.3.1.9, 2.3.1.86
   NADH + H+ + (2E)-Decenoyl-[acp] -> NAD + Decanoyl-ACP  (cytosol)

7. Decanoyl-[acyl-carrier protein]:malonyl-[acyl-carrier-protein], EC 2.3.1.41, 2.3.1.85, 2.3.1.86, 2.3.1.179, 2.3.1.180
   H+ + Decanoyl-ACP + Malonyl-acyl-carrierprotein- -> CO2 + 3-oxododecanoyl-acp + ACP  (cytosol)

8. (3R)-3-Hydroxydodecanoyl-[acyl-carrier-protein]:NADP+ oxidoreductase, EC 1.1.1.100, 2.3.1.85, 2.3.1.86
   NADPH + H+ + 3-oxododecanoyl-acp -> NADP + D-3-Hydroxydodecanoyl-[acp]  (cytosol)

9. (3R)-3-Hydroxybutanoyl-[acyl-carrier-protein] hydro-lyase, EC 2.3.1.85, 2.3.1.86, 4.2.1.58, 4.2.1.60, 4.2.1.61
   D-3-Hydroxydodecanoyl-[acp] <-> H2O + (2E)-Dodecenoyl-[acp]  (cytosol)

10. Dodecanoyl-[acyl-carrier protein]:malonyl-CoA, EC 1.3.1.9, 2.3.1.86
   NADH + H+ + (2E)-Dodecenoyl-[acp] -> NAD + Dodecanoyl-ACP  (cytosol)

11. dodecanoyl-[acyl-carrier-protein]:malonyl-[acyl-carrier-protein], EC 2.3.1.41, 2.3.1.85, 2.3.1.86, 2.3.1.179, 2.3.1.180
   H+ + Dodecanoyl-ACP + Malonyl-acyl-carrierprotein- -> CO2 + 3-oxotetradecanoyl-acp + ACP  (cytosol)

12. (3R)-3-Hydroxytetradecanoyl-[acyl-carrier-protein]:NADP+, EC 1.1.1.100, 2.3.1.85, 2.3.1.86
   NADPH + H+ + 3-oxotetradecanoyl-acp -> NADP + HMA  (cytosol)

13. (3R)-3-Hydroxypalmitoyl-[acyl-carrier-protein] hydro-lyase, EC 2.3.1.85, 2.3.1.86, 4.2.1.61
   HMA <-> H2O + (2E)-Tetradecenoyl-[acp]  (cytosol)

14. Tetradecanoyl-[acyl-carrier protein]:malonyl-CoA, EC 1.3.1.9, 2.3.1.86
   NADH + H+ + (2E)-Tetradecenoyl-[acp] -> NAD + Myristoyl-ACP  (cytosol)

15. Tetradecanoyl-[acyl-carrier protein]:malonyl-[acyl-carrier-protein], EC 2.3.1.41, 2.3.1.85, 2.3.1.86, 2.3.1.179, 2.3.1.180
   H+ + Myristoyl-ACP + Malonyl-acyl-carrierprotein- -> CO2 + 3-oxohexadecanoyl-acp + ACP  (cytosol)

16. (3R)-3-Hydroxypalmitoyl-[acyl-carrier-protein]:NADP+ oxidoreductase, EC 1.1.1.100, 2.3.1.85, 2.3.1.86
   NADPH + H+ + 3-oxohexadecanoyl-acp -> NADP + R-3-hydroxypalmitoyl-acyl-carrierprotein-  (cytosol)

17. (3R)-3-Hydroxypalmitoyl-[acyl-carrier-protein] hydro-lyase, EC 2.3.1.85, 2.3.1.86, 4.2.1.61
   R-3-hydroxypalmitoyl-acyl-carrierprotein- <-> H2O + (2E)-Hexadecenoyl-[acp]  (cytosol)

18. Hexadecanoyl-[acyl-carrier protein]:malonyl-CoA, EC 1.3.1.9, 2.3.1.86
   NADH + H+ + (2E)-Hexadecenoyl-[acp] -> NAD + hexadecanoyl-acp  (cytosol)

19. butyryl-[acyl-carrier protein]:malonyl-[acyl-carrier-protein], EC 2.3.1.41, 2.3.1.85, 2.3.1.86, 2.3.1.179, 2.3.1.180
   H+ + Butyryl-ACP + Malonyl-acyl-carrierprotein- -> CO2 + 3-Oxohexanoyl-[acp] + ACP  (cytosol)

20. (3R)-3-Hydroxyhexanoyl-[acyl-carrier-protein]:NADP+ oxidoreductase, EC 1.1.1.100, 2.3.1.85, 2.3.1.86
   NADPH + H+ + 3-Oxohexanoyl-[acp] -> NADP + D-3-Hydroxyhexanoyl-[acp]  (cytosol)

21. (3R)-3-Hydroxybutanoyl-[acyl-carrier-protein] hydro-lyase, EC 2.3.1.85, 2.3.1.86, 4.2.1.58
   D-3-Hydroxyhexanoyl-[acp] <-> H2O + (2E)-Hexenoyl-[acp]  (cytosol)

22. Hexanoyl-[acyl-carrier protein]:malonyl-CoA, EC 1.3.1.9, 2.3.1.86
   NADH + H+ + (2E)-Hexenoyl-[acp] -> NAD + Hexanoyl-ACP  (cytosol)

23. hexanoyl-[acyl-carrier protein]:malonyl-[acyl-carrier-protein], EC 2.3.1.41, 2.3.1.85, 2.3.1.86, 2.3.1.179, 2.3.1.180
   H+ + Hexanoyl-ACP + Malonyl-acyl-carrierprotein- -> CO2 + 3-oxooctanoyl-acp + ACP  (cytosol)

24. (3R)-3-Hydroxyoctanoyl-[acyl-carrier-protein]:NADP+ oxidoreductase, EC 1.1.1.100, 2.3.1.85, 2.3.1.86
   NADPH + H+ + 3-oxooctanoyl-acp -> NADP + (R)-3-Hydroxyoctanoyl-[acyl-carrier protein]  (cytosol)

25. (3R)-3-Hydroxybutanoyl-[acyl-carrier-protein] hydro-lyase, EC 2.3.1.85, 2.3.1.86, 4.2.1.58, 4.2.1.59, 4.2.1.61
   (R)-3-Hydroxyoctanoyl-[acyl-carrier protein] <-> H2O + (2E)-Octenoyl-[acp]  (cytosol)

26. Octanoyl-[acyl-carrier protein]:malonyl-CoA, EC 1.3.1.9, 2.3.1.86
   NADH + H+ + (2E)-Octenoyl-[acp] -> NAD + Octanoyl-ACP  (cytosol)

27. Acyl-[acyl-carrier-protein]:malonyl-[acyl-carrier-protein], EC 2.3.1.41, 2.3.1.85, 2.3.1.86, 2.3.1.179, 2.3.1.180
   H+ + Malonyl-acyl-carrierprotein- + Acetyl-ACP -> CO2 + Acetoacetyl-ACP + ACP  (cytosol)

28. (3R)-3-Hydroxybutanoyl-[acyl-carrier protein]:NADP+ oxidoreductase, EC 1.1.1.100, 2.3.1.85, 2.3.1.86
   NADP + (R)-3-Hydroxybutanoyl-[acyl-carrier protein] <-> NADPH + H+ + Acetoacetyl-ACP  (cytosol)

29. Palmitate:CoA ligase (AMP-forming), EC 6.2.1.3
   ATP + CoA + H+ + Palmitate -> PPi + AMP + Palmitoyl-CoA  (cytosol)

30. (3R)-3-Hydroxybutanoyl-[acyl-carrier-protein] hydro-lyase, EC 4.2.1.58
   (R)-3-Hydroxybutanoyl-[acyl-carrier protein] <-> H2O + But-2-enoyl-[acyl-carrier protein]  (cytosol)

31. Butyryl-[acyl-carrier protein]:malonyl-CoA, EC 1.3.1.9, 2.3.1.86
   NADH + H+ + But-2-enoyl-[acyl-carrier protein] -> NAD + Butyryl-ACP  (cytosol)

32. 3oxoacyl-acp reductase (c18:0), EC 1.1.1.100
   NADPH + H+ + 3-Oxostearoyl-[acp] -> NADP + 3-Hydroxystearoyl-[acp]  (cytosol)

33. 3hydroxyacyl-acp dehydratase (c18:0), EC 4.2.1.-
   H2O + (2E)-Octadecenoyl-[acp] -> 3-Hydroxystearoyl-[acp]  (cytosol)

34. rxn07579, EC 1.3.1.-
   NADH + H+ + (2E)-Octadecenoyl-[acp] -> NAD + Stearoyl-[acyl-carrier protein]  (cytosol)

Subsystem: Fatty acid biosynthesis